# Redox homeostasis > thiol-based redox regulation > peroxiredoxin activities > typical 2-Cys peroxiredoxin (2-CysPrx)

Organism: Fragaria vesca
Source: MapMan bin assignment (PLAZA 5.0)

Genes assigned to this bin (1):
- FvH4_6g20020

Identifier: 10.4.2.1
Parent bin: Redox homeostasis > thiol-based redox regulation > peroxiredoxin activities
